Pathway: O-Antigen nucleotide sugar biosynthesis - Neisseria lisongii
KEGG pathway nls00541
Organism: Neisseria lisongii (Prokaryotes > Bacteria > Betaproteobacteria > Neisseria)
Projected from a reference pathway through KEGG orthologs, so not all of it need apply to this organism.
Class: Metabolism > Glycan biosynthesis and metabolism

## dTDP-L-Rha biosynthesis, Glc-1P => dTDP-L-Rha (module M00793, complete in this genome)
(1) D-Glucose 1-phosphate => dTDP-glucose. dTTP + D-Glucose 1-phosphate <=> Diphosphate + dTDP-glucose (R02328, EC 2.7.7.24). Catalysed by glucose-1-phosphate thymidylyltransferase: rfbA (PJU73_09305).
(2) dTDP-glucose => dTDP-4-oxo-6-deoxy-D-glucose. dTDP-glucose <=> dTDP-4-oxo-6-deoxy-D-glucose + H2O (R06513, EC 4.2.1.46). Catalysed by dTDP-glucose 4,6-dehydratase: rfbB (PJU73_09310).
(3) dTDP-4-oxo-6-deoxy-D-glucose <=> dTDP-4-dehydro-beta-L-rhamnose (R06514, EC 5.1.3.13). Catalysed by dTDP-4-dehydrorhamnose 3,5-epimerase: rfbC (PJU73_09300).
(4) dTDP-4-dehydro-beta-L-rhamnose => dTDP-L-rhamnose. dTDP-L-rhamnose + NADP+ <=> dTDP-4-dehydro-beta-L-rhamnose + NADPH + H+ (R02777, EC 1.1.1.133). Catalysed by dTDP-4-dehydrorhamnose reductase: rfbD (PJU73_01485).

## Further reactions
- UDP-N-acetyl-alpha-D-glucosamine => UDP-2-acetamido-4-dehydro-2,6-dideoxyglucose. UDP-N-acetyl-alpha-D-glucosamine <=> UDP-2-acetamido-4-dehydro-2,6-dideoxyglucose + H2O (R10266, EC 4.2.1.135). Catalysed by UDP-N-acetylglucosamine 4,6-dehydratase: PJU73_06325.
- UDP-N-acetyl-alpha-D-glucosamine => UDP-N-acetyl-2-amino-2-deoxy-D-glucuronate. UDP-N-acetyl-alpha-D-glucosamine + 2 NAD+ + H2O <=> UDP-N-acetyl-2-amino-2-deoxy-D-glucuronate + 2 NADH + 2 H+ (R00421, EC 1.1.1.136). Catalysed by UDP-N-acetyl-D-glucosamine dehydrogenase: PJU73_06295.
- D-Glucose 1-phosphate <=> UDP-glucose. UTP + D-Glucose 1-phosphate <=> Diphosphate + UDP-glucose (R00289, EC 2.7.7.9). Catalysed by UTP--glucose-1-phosphate uridylyltransferase: galU (PJU73_09320).
- N-Acetyl-alpha-D-glucosamine 1-phosphate => UDP-N-acetyl-alpha-D-glucosamine. UTP + N-Acetyl-alpha-D-glucosamine 1-phosphate <=> Diphosphate + UDP-N-acetyl-alpha-D-glucosamine (R00416, EC 2.7.7.23). Catalysed by bifunctional UDP-N-acetylglucosamine pyrophosphorylase / glucosamine-1-phosphate N-acetyltransferase: glmU (PJU73_08285).

## Other genes on the map
- galE (PJU73_09315): UDP-glucose 4-epimerase GalE [K01784; EC 5.1.3.2]

## Modules complete in this genome
- CMP-KDO biosynthesis, ribulose-5P => CMP-KDO (M00063)
- ADP-LDmanHep biosynthesis, sedoheptulose-7P => ADP-LDmanHep (M00064)
- dTDP-L-Rha biosynthesis, Glc-1P => dTDP-L-Rha (M00793)
